MapMan bin: Redox homeostasis > ascorbate-based redox regulation > ascorbate metabolism > L-galactose biosynthesis pathway
Species: Brassica napus
Database: MapMan bin assignment (PLAZA 5.0)
Identifier: 10.5.6.1
Parent bin: Redox homeostasis > ascorbate-based redox regulation > ascorbate metabolism
Child terms with annotated genes: Redox homeostasis > ascorbate-based redox regulation > ascorbate metabolism > L-galactose biosynthesis pathway > phosphomannose isomerase (PMI) (6); Redox homeostasis > ascorbate-based redox regulation > ascorbate metabolism > L-galactose biosynthesis pathway > phosphomannomutase (PMM) (6); Redox homeostasis > ascorbate-based redox regulation > ascorbate metabolism > L-galactose biosynthesis pathway > GDP-D-mannose pyrophosphorylase (VTC1) (11); Redox homeostasis > ascorbate-based redox regulation > ascorbate metabolism > L-galactose biosynthesis pathway > GDP-D-mannose-epimerase (GME) (4); Redox homeostasis > ascorbate-based redox regulation > ascorbate metabolism > L-galactose biosynthesis pathway > GDP-L-galactose phosphorylase (VTC2/5) (8); Redox homeostasis > ascorbate-based redox regulation > ascorbate metabolism > L-galactose biosynthesis pathway > L-galactose-1-phosphate phosphatase (VTC4) (4); Redox homeostasis > ascorbate-based redox regulation > ascorbate metabolism > L-galactose biosynthesis pathway > L-galactose dehydrogenase (GalDH) (4); Redox homeostasis > ascorbate-based redox regulation > ascorbate metabolism > L-galactose biosynthesis pathway > L-galactono-1,4-lactone dehydrogenase (GLDH) (2)

Redox homeostasis > ascorbate-based redox regulation > ascorbate metabolism > L-galactose biosynthesis pathway > phosphomannose isomerase (PMI) (6):
- BNapus_Darmor_BZH_scaffold_122p00070
- C09p75770
- A05p45250
- BNapus_Darmor_BZH_scaffold_99p00090
- C02p22400
- A02p13900

Redox homeostasis > ascorbate-based redox regulation > ascorbate metabolism > L-galactose biosynthesis pathway > phosphomannomutase (PMM) (6):
- A03p25370
- A04p34040
- A05p05780
- C03p30280
- C04p06720
- C04p71840

Redox homeostasis > ascorbate-based redox regulation > ascorbate metabolism > L-galactose biosynthesis pathway > GDP-D-mannose pyrophosphorylase (VTC1) (11):
- C07p58030
- A03p29100
- A03p22280
- C03p26380
- A03p59970
- C04p07730
- A05p06620
- A04p30260
- A03p60080
- C04p67600
- C03p35160

Redox homeostasis > ascorbate-based redox regulation > ascorbate metabolism > L-galactose biosynthesis pathway > GDP-D-mannose-epimerase (GME) (4):
A02p38270, A06p38100, C02p57600, C07p40110

Redox homeostasis > ascorbate-based redox regulation > ascorbate metabolism > L-galactose biosynthesis pathway > GDP-L-galactose phosphorylase (VTC2/5) (8):
C02p16420, A01p18070, C01p23030, A03p56960, C08p10000, A02p09880, A08p20680, C07p55110

Redox homeostasis > ascorbate-based redox regulation > ascorbate metabolism > L-galactose biosynthesis pathway > L-galactose-1-phosphate phosphatase (VTC4) (4):
- A05p44240
- C09p76000
- C03p40360
- A03p33170

Redox homeostasis > ascorbate-based redox regulation > ascorbate metabolism > L-galactose biosynthesis pathway > L-galactose dehydrogenase (GalDH) (4):
- A03p62160
- A08p17470
- C03p86470
- C07p59820

Redox homeostasis > ascorbate-based redox regulation > ascorbate metabolism > L-galactose biosynthesis pathway > L-galactono-1,4-lactone dehydrogenase (GLDH) (2):
A06p19740, C03p72160
